# Linoleic acid metabolism - Nesoenas mayeri (pink pigeon)
KEGG pathway nmay00591
Organism: Nesoenas mayeri (pink pigeon)
Derived from the reference map by orthology, which does not show that the pathway is active here.
Only part of this genome's gene assignments is listed here.
Class: Metabolism > Lipid metabolism

Reactions
- Phosphatidylcholine => Linoleate. Phosphatidylcholine + H2O <=> 1-Acyl-sn-glycero-3-phosphocholine + Linoleate (R07064, EC 3.1.1.4). Catalysed by secretory phospholipase A2: PLA2G12A (308039634), PLA2G12B (308042484), PLA2G10 (308046274), PLA2G1B (308046889), LOC308047152 (308047152), LOC308049303 (308049303); phospholipase B1, membrane-associated: PLB1 (308038685); cytosolic phospholipase A2: PLA2G4F (308040737), LOC308040738 (308040738), LOC308040739 (308040739), LOC308040741 (308040741), LOC308040874 (308040874), LOC308040876 (308040876), LOC308040877 (308040877), LOC308040878 (308040878), LOC308040879 (308040879), PLA2G4A (308042841).
- Linoleate => 9(10)-EpOME. Linoleate + Oxygen + NADPH + H+ <=> 9(10)-EpOME + NADP+ + H2O (R07055, EC 1.14.14.1). Catalysed by cytochrome P450 family 2 subfamily C: LOC308042388 (308042388); cytochrome P450 family 2 subfamily J: LOC308043168 (308043168), LOC308043228 (308043228), LOC308043265 (308043265), LOC308043266 (308043266), LOC308043267 (308043267), LOC308043302 (308043302), LOC308043303 (308043303); cytochrome P450 family 3 subfamily A: LOC308046218 (308046218).
- Linoleate => 12(13)-EpOME. Linoleate + Oxygen + NADPH + H+ <=> 12(13)-EpOME + NADP+ + H2O (R07056, EC 1.14.14.1). Catalysed by cytochrome P450 family 2 subfamily C: LOC308042388; cytochrome P450 family 2 subfamily J: LOC308043168, LOC308043228, LOC308043265, LOC308043266, LOC308043267, LOC308043302, LOC308043303; cytochrome P450 family 3 subfamily A: LOC308046218.
